FMN biosynthesis in Reinekea marinisedimentorum

Class: Cofactor biosynthesis. Proteins placed by automatic annotation (unreviewed entries).

Sub-pathway: FMN from riboflavin (ATP route)
Step 1 of 1: riboflavin kinase (EC 2.7.1.26); FAD synthase (EC 2.7.7.2). Genes: BCF53_12430 (A0A4R3HTF7)
  riboflavin + ATP = FMN + ADP + H(+) [RHEA:14357]
  FMN + ATP + H(+) = FAD + diphosphate [RHEA:17237]
